Organism: Spermophilus dauricus. Proteins placed by automatic annotation (unreviewed entries).

Sub-pathway: (R)-noradrenaline from dopamine
Step 1 of 1: dopamine beta-monooxygenase (EC 1.14.17.1). Genes: ENSSDAG00000010004.1 (A0A8C9PRT2)
  dopamine + 2 L-ascorbate + O2 = (R)-noradrenaline + 2 monodehydro-L-ascorbate radical + H2O [RHEA:19117]

Pathway: (R)-noradrenaline biosynthesis (catecholamine biosynthesis) in Spermophilus dauricus.
